Glycine, serine and threonine metabolism - Helcococcus kunzii
KEGG pathway hku00260
Organism: Helcococcus kunzii (Prokaryotes > Bacteria > other Bacillota > Helcococcus)
Genes are placed on KEGG's reference pathway by orthology. The organism may not use every step.
Only part of this genome's gene assignments is listed here.
Class: Metabolism > Amino acid metabolism

Serine is derived from 3-phospho-D-glycerate, an intermediate of glycolysis, and glycine is derived from serine. Threonine is an essential amino acid, which animals cannot synthesize. In bacteria and plants, threonine is derived from aspartate.

Reactions
- L-Serine => Pyruvate. L-Serine <=> Pyruvate + Ammonia (R00220, EC 4.3.1.17). Catalysed by L-serine dehydratase: sdaAA (HIF96_05530), sdaAB (HIF96_05535).
- Dihydrolipoylprotein => Lipoylprotein. Dihydrolipoylprotein + NAD+ <=> Lipoylprotein + NADH + H+ (R03815, EC 1.8.1.4). Catalysed by dihydrolipoyl dehydrogenase: lpdA (HIF96_06570), lpdA (HIF96_09095).
